Organism: Azotobacter vinelandii DJ. Proteins placed by automatic annotation (unreviewed entries).

Sub-pathway: UDP-alpha-D-glucuronate from UDP-alpha-D-glucose
Step 1 of 1: UDP-glucose 6-dehydrogenase (EC 1.1.1.22). Genes: Avin_27790 (C1DKU9), Avin_29960 (C1DM75), Avin_12150 (C1DPZ0)
  UDP-alpha-D-glucose + 2 NAD(+) + H2O = UDP-alpha-D-glucuronate + 2 NADH + 3 H(+) [RHEA:23596]

Pathway: UDP-alpha-D-glucuronate biosynthesis (nucleotide-sugar biosynthesis) in Azotobacter vinelandii DJ.
